Guanine degradation in Fusarium flagelliforme

Class: Purine metabolism. Proteins placed by automatic annotation (unreviewed entries).

Sub-pathway: xanthine from guanine
Step 1 of 1: guanine deaminase (EC 3.5.4.3). Genes: FIE12Z_6493 (A0A395MMY5), FIE12Z_2325 (A0A395N0K2)
  guanine + H2O + H(+) = xanthine + NH4(+) [RHEA:14665]
